MapMan bin: RNA > regulation of transcription > putative transcription regulator;RNA > regulation of transcription
Species: Chlamydomonas reinhardtii
Database: MapMan bin assignment (MapMan 3, JGI v5.5)
Parent bin: RNA > regulation of transcription > putative transcription regulator;RNA
Child terms with annotated genes: RNA > regulation of transcription > putative transcription regulator;RNA > regulation of transcription > PHD finger transcription factor (1); RNA > regulation of transcription > putative transcription regulator;RNA > regulation of transcription > general transcription (1)

RNA > regulation of transcription > putative transcription regulator;RNA > regulation of transcription > PHD finger transcription factor (1):
- CHLRE_16g668200v5 (uncharacterized protein)

RNA > regulation of transcription > putative transcription regulator;RNA > regulation of transcription > general transcription (1):
- CHLRE_03g213537v5 (uncharacterized protein)
